Carbohydrate-active enzymes of one genome, by CAZy family (locus or protein name [GenBank protein]).
Glycoside Hydrolases (GH) in 16 proteins; GlycosylTransferases (GT) in 23 proteins; Carbohydrate Esterases (CE) in 4 proteins; Carbohydrate-Binding Modules (CBM) in 5 proteins

GH3
  MPZ60_05250 (NagZ) [UNV96668.1]
GH23
  MPZ60_22285 [UNV95162.1]
  MPZ60_04815 [UNV96591.1]
  MPZ60_04065 [UNV96453.1]
  MPZ60_06135 [UNV96838.1]
  MPZ60_17125 [UNV94188.1]
  MPZ60_12790 [UNV93408.1]
GH23+CBM50
  MPZ60_09085 [UNV98035.1]
GH24
  MPZ60_09020 [UNV97335.1]
  MPZ60_08245 [UNV97191.1]
GH73
  MPZ60_02200 (FlgJ) [UNV96114.1]
GH102
  MPZ60_24735 [UNV95627.1]
GH103
  MPZ60_19795 [UNV94690.1]
  MPZ60_18085 (MltB) [UNV94371.1]
GH166+CE21
  MPZ60_03680 [UNV96382.1]
GHnc
  MPZ60_08605 (MltG) [UNV97255.1]
GT2
  MPZ60_00545 [UNV95806.1]
  MPZ60_22955 [UNV95294.1]
  MPZ60_10515 (fragment) [UNV98053.1]
GT4
  MPZ60_22040 [UNV95117.1]
  MPZ60_22015 [UNV95112.1]
  MPZ60_03705 (PelF) [UNV96387.1]
  MPZ60_00565 [UNV95809.1]
  MPZ60_22035 [UNV95116.1]
  MPZ60_14835 [UNV93778.1]
GT19
  MPZ60_17000 (LpxB) [UNV94169.1]
GT25
  MPZ60_00560 [UNV98172.1]
GT28
  MPZ60_21535 (MurG) [UNV95019.1]
GT30
  MPZ60_12240 [UNV97919.1]
GT51
  MPZ60_24430 [UNV98160.1]
  MPZ60_21480 (MtgA) [UNV95008.1]
  MPZ60_05015 (PbpC) [UNV96625.1]
  MPZ60_03555 [UNV96358.1]
GT104
  MPZ60_09255 (EarP) [UNV97378.1]
GT107+GT107
  MPZ60_14790 (fragment) [UNV93770.1]
GT119
  MPZ60_21540 (FtsW) [UNV95020.1]
  MPZ60_21455 (RodA) [UNV95003.1]
GT121
  MPZ60_00555 [UNV95808.1]
GTnc
  MPZ60_00570 [UNV98173.1]
CE4
  MPZ60_19175 (PuuE) [UNV94579.1]
  MPZ60_17755 (PuuE) [UNV94306.1]
CE11
  MPZ60_21505 (LpxC) [UNV95013.1]
CBM50
  MPZ60_22140 (LysM) [UNV95135.1]
  MPZ60_24690 [UNV95618.1]
  MPZ60_04445 [UNV97997.1]
  MPZ60_17405 [UNV94241.1]

Name of this entry: Comamonas sp. 7D-2.